L-isoleucine biosynthesis in Nocardioides exalbidus

Class: Amino-acid biosynthesis. Proteins placed by automatic annotation (unreviewed entries).

Sub-pathway: 2-oxobutanoate from L-threonine
Step 1 of 1: threonine ammonia-lyase (EC 4.3.1.19). Genes: SAMN04489844_0464 (A0A1H4K7K2), ilvA (SAMN04489844_1907, A0A1H4QRW9)
  L-threonine = 2-oxobutanoate + NH4(+) [RHEA:22108]

Sub-pathway: 2-oxobutanoate from pyruvate
Step 1 of 3: (R)-citramalate synthase (EC 2.3.3.21). Genes: SAMN04489844_0012 (A0A1H4I455)
  pyruvate + acetyl-CoA + H2O = (3R)-citramalate + CoA + H(+) [RHEA:19045]

Sub-pathway: L-isoleucine from 2-oxobutanoate
Step 1 of 4: acetolactate synthase (EC 2.2.1.6). Genes: SAMN04489844_0044 (A0A1H4I3C3), SAMN04489844_0045 (A0A1H4I5F7)
  2 pyruvate + H(+) = (2S)-2-acetolactate + CO2 [RHEA:25249]
Step 2 of 4: ketol-acid reductoisomerase (NADP(+)) (EC 1.1.1.86); ketol-acid reductoisomerase [NAD(P)(+)] (EC 1.1.1.383). Genes: ilvC (SAMN04489844_0043, A0A1H4I487)
  (2R)-2,3-dihydroxy-3-methylbutanoate + NADP(+) = (2S)-2-acetolactate + NADPH + H(+) [RHEA:22068]
  (2R,3R)-2,3-dihydroxy-3-methylpentanoate + NADP(+) = (S)-2-ethyl-2-hydroxy-3-oxobutanoate + NADPH + H(+) [RHEA:13493]
Step 3 of 4: dihydroxy-acid dehydratase (EC 4.2.1.9). Genes: ilvD (SAMN04489844_0056, A0A1H4I3D6)
  (2R)-2,3-dihydroxy-3-methylbutanoate = 3-methyl-2-oxobutanoate + H2O [RHEA:24809]
  (2R,3R)-2,3-dihydroxy-3-methylpentanoate = (S)-3-methyl-2-oxopentanoate + H2O [RHEA:27694]
Step 4 of 4: branched-chain-amino-acid transaminase (EC 2.6.1.42). Genes: SAMN04489844_0025 (A0A1H4I5D5)
  L-valine + 2-oxoglutarate = 3-methyl-2-oxobutanoate + L-glutamate [RHEA:24813]
  L-leucine + 2-oxoglutarate = 4-methyl-2-oxopentanoate + L-glutamate [RHEA:18321]
  L-isoleucine + 2-oxoglutarate = (S)-3-methyl-2-oxopentanoate + L-glutamate [RHEA:24801]
